A KEGG organism pathway
Organism: Halorientalis sp. IM1011 (Prokaryotes > Archaea > Methanobacteriota > Halorientalis)
Projected from a reference pathway through KEGG orthologs, so not all of it need apply to this organism.

## Genes
* BV210_06435: excinuclease ABC subunit A [K03701]
* BV210_08165: excinuclease ABC subunit B [K03702]
* BV210_08135: excinuclease ABC subunit C [K03703]
* BV210_10650: ATP-dependent DNA helicase Rep [K03657; EC 5.6.2.4]
* ligA (BV210_08100): DNA ligase (NAD(+)) LigA [K01972; EC 6.5.1.2]
* BV210_00880: helicase [K10843; EC 5.6.2.4]
* BV210_03800: helicase [K10844; EC 5.6.2.3]
* BV210_07040: helicase [K10844; EC 5.6.2.3]
* BV210_06990: replication factor A [K07466]
* BV210_09810: DNA polymerase sliding clamp [K04802]
* BV210_00495: DNA ligase [K10747; EC 6.5.1.1, 6.5.1.6, 6.5.1.7]

Name of this pathway: Nucleotide excision repair - Halorientalis sp. IM1011
KEGG pathway hali03420
Class: Genetic Information Processing > Replication and repair
